UDP-N-acetyl-D-galactosamine biosynthesis II in Chrysoparadoxa australica
Subsystem of phaeogem Chrysoparadoxa australica, a genome-scale metabolic model of Chrysoparadoxa australica. It holds 6 reactions and 29 genes.

reaction | equation | compartment | EC | gene rule | PMID
GLUCOKIN-RXN: ATP:D-glucose 6-phosphotransferase | D-glucopyranose + ATP -> D-glucopyranose 6-phosphate + ADP + H+ | cytosol | - | (C_australica_Contig_675_5_1) or (C_australica_Contig_1274_6_1) or (C_australica_Contig_47_9_2) or (C_australica_Contig_561_7_1) or (C_australica_Contig_2041_3_1) or (C_australica_Contig_4008_1_1) or (C_australica_Contig_2041_3_1 and C_australica_Contig_4008_1_1) | -
GLUCOSAMINE-6-P-DEAMIN-RXN: 2-amino-2-deoxy-D-glucose-6-phosphate aminohydrolase (ketol isomerizing) | α-D-glucosamine 6-phosphate + H2O <-> β-D-fructofuranose 6-phosphate + ammonium | cytosol | - | C_australica_Contig_10184_1_1 | -
PGLUCISOM-RXN: beta-D-Glucose 6-phosphate ketol-isomerase | α-D-glucose 6-phosphate <-> β-D-fructofuranose 6-phosphate | cytosol | - | (C_australica_Contig_1180_1_2) or (C_australica_Contig_184_12_3) or (C_australica_Contig_15816_1_1 and C_australica_Contig_892_4_2) or (C_australica_Contig_15816_1_1) or (C_australica_Contig_2768_1_1) or (C_australica_Contig_17759_1_1 and C_australica_Contig_11440_1_1 and C_australica_Contig_7931_1_1) or (C_australica_Contig_11440_1_1) or (C_australica_Contig_195_1_6 and C_australica_Contig_458_1_13) | -
PHOSACETYLGLUCOSAMINEMUT-RXN: N-Acetyl-D-glucosamine 1-phosphate 1,6-phosphomutase | N-acetyl-D-glucosamine 6-phosphate <-> N-acetyl-α-D-glucosamine 1-phosphate | cytosol | - | C_australica_Contig_613_4_3 | -
NAG1P-URIDYLTRANS-RXN: UTP:N-acetyl-alpha-D-glucosamine-1-phosphate uridylyltransferase | UTP + N-acetyl-α-D-glucosamine 1-phosphate + H+ -> UDP-N-acetyl-α-D-glucosamine + diphosphate | cytosol | - | (C_australica_Contig_1430_2_1) or (C_australica_Contig_2_11_3) or (C_australica_Contig_922_4_2) or (C_australica_Contig_14531_1_1) or (C_australica_Contig_83_21_1 and C_australica_Contig_83_20_1) or (C_australica_Contig_16563_1_1) or (C_australica_Contig_5079_1_1) | -
UDP-N-ACETYLGLUCOSAMINE-4-EPIMERASE-RXN: UDP-N-acetyl-D-glucosamine 4-epimerase | UDP-N-acetyl-α-D-glucosamine <-> UDP-N-acetyl-α-D-galactosamine | cytosol | - | (C_australica_Contig_1235_1_1) or (C_australica_Contig_96_18_2) or (C_australica_Contig_681_9_5) | -